MapMan bin: RNA biosynthesis > RNA polymerase II-dependent transcription > transcription co-activation > MEDIATOR complex > tail module > component MED3/MED27
Species: Davidia involucrata
Database: MapMan bin assignment (PLAZA 5.0)
Identifier: 15.3.4.4.3.2
Parent bin: RNA biosynthesis > RNA polymerase II-dependent transcription > transcription co-activation > MEDIATOR complex > tail module

Genes assigned to this bin (1):
- Dinv14375
